L-valine biosynthesis in Bifidobacterium dolichotidis

Class: Amino-acid biosynthesis. Proteins placed by automatic annotation (unreviewed entries).

Sub-pathway: L-valine from pyruvate
Step 1 of 4: acetolactate synthase (EC 2.2.1.6). Genes: D2E26_1147 (A0A430FQH6), D2E26_1148 (A0A430FQL1)
  2 pyruvate + H(+) = (2S)-2-acetolactate + CO2 [RHEA:25249]
Step 2 of 4: ketol-acid reductoisomerase (NADP(+)) (EC 1.1.1.86); ketol-acid reductoisomerase [NAD(P)(+)] (EC 1.1.1.383). Genes: ilvC (D2E26_1257, A0A430FQT3)
  (2R)-2,3-dihydroxy-3-methylbutanoate + NADP(+) = (2S)-2-acetolactate + NADPH + H(+) [RHEA:22068]
  (2R,3R)-2,3-dihydroxy-3-methylpentanoate + NADP(+) = (S)-2-ethyl-2-hydroxy-3-oxobutanoate + NADPH + H(+) [RHEA:13493]
Step 3 of 4: dihydroxy-acid dehydratase (EC 4.2.1.9). Genes: ilvD (D2E26_0810, A0A430FPL0)
  (2R)-2,3-dihydroxy-3-methylbutanoate = 3-methyl-2-oxobutanoate + H2O [RHEA:24809]
  (2R,3R)-2,3-dihydroxy-3-methylpentanoate = (S)-3-methyl-2-oxopentanoate + H2O [RHEA:27694]
Step 4 of 4: branched-chain-amino-acid transaminase (EC 2.6.1.42). Genes: D2E26_0543 (A0A430FSY9)
  L-leucine + 2-oxoglutarate = 4-methyl-2-oxopentanoate + L-glutamate [RHEA:18321]
  L-valine + 2-oxoglutarate = 3-methyl-2-oxobutanoate + L-glutamate [RHEA:24813]
  L-isoleucine + 2-oxoglutarate = (S)-3-methyl-2-oxopentanoate + L-glutamate [RHEA:24801]
